Cyanate degradation

Organism: Pistacia vera
Source: Plant Reactome R-PVE-1119586; GO: cyanate catabolic process (GO:0009440)

Inferred computationally, by protein orthology, from the curated rice pathway; names of forms and residue numbers follow that pathway's proteins.

Parent pathway: Inorganic nutrients metabolism

Steps in order:

Reaction 1: Cyanate lyase
Inputs: HCO3- + cyanate + H+
Outputs: CO2 + carbamate
Location: cytosol
Catalyst: Homologues of Cyanate hydratase (LOC_Os10g33270), cyanate hydratase activity (EC 4.2.1.104)
Where:
  HCO3- = hydrogencarbonate
  Homologues of Cyanate hydratase (LOC_Os10g33270) = any of LOC116107813, LOC116116506
Next: step 2

Reaction 2: carbonic anhydrase
Inputs: CO2 + H2O
Outputs: HCO3-
Location: cytosol
Catalyst: carbonate dehydratase, carbonate dehydratase activity (EC 4.2.1.1)
Where:
  carbonate dehydratase = any of Homologues of bifunctional monodehydroascorbate reductase and carbonic anhydrasenectarin-3 precursor (LOC_OS02G33030), LOC116137299, Homologues of carbonic anhydrase (LOC_OS01G45274), Homologues of carbonic anhydrase (LOC_OS09G28910)
  Homologues of bifunctional monodehydroascorbate reductase and carbonic anhydrasenectarin-3 precursor (LOC_OS02G33030) = any of EVM0021116, LOC116125370
  Homologues of carbonic anhydrase (LOC_OS01G45274) = any of LOC116135789, LOC116111723, LOC116136379, LOC116123696, LOC116115864
  Homologues of carbonic anhydrase (LOC_OS09G28910) = any of EVM0016111, LOC116132637, LOC116120476

Participating genes (13): EVM0016111, EVM0021116, LOC116107813, LOC116111723, LOC116115864, LOC116116506, LOC116120476, LOC116123696, LOC116125370, LOC116132637, LOC116135789, LOC116136379, LOC116137299